Membrane Lipid Metabolism in Tistrella mobilis KA081020 065
Subsystem of EMBL GEMs Tistrella mobilis KA081020 065, a genome-scale metabolic model of Tistrella mobilis KA081020 065. It holds 51 reactions and 44 genes.
The model file names no subsystems; reactions are grouped by the subsystem or pathway that their identifiers have in BiGG, VMH, KEGG or MetaCyc, so a group may be only a fragment of its pathway.

1. Acyl-CoA dehydrogenase (butanoyl-CoA), EC 1.3.99.3
   Butanoyl-CoA + FAD ⇌ Crotonoyl-CoA + FADH2  (cytosol)
   Genes: WP_014744149.1 or WP_014744890.1 or WP_014746092.1 or WP_014747220.1 or WP_014747532.1 or WP_014748372.1 or WP_014748381.1 or WP_014753329.1

2. 3-hydroxyacyl-CoA dehydratase (3-hydroxybutanoyl-CoA), EC 4.2.1.55
   (S)-3-Hydroxybutanoyl-CoA ⇌ Crotonoyl-CoA + H2O  (cytosol)
   Genes: WP_014744002.1 or WP_014744151.1 or WP_014745549.1 or WP_014746044.1 or WP_014746959.1 or K6J18_RS21940 or WP_014747620.1 or K6J18_RS23840 or WP_014753056.1

3. Acyl-CoA dehydrogenase (hexanoyl-CoA), EC 1.3.99.3
   FAD + Hexanoyl-CoA (n-C6:0CoA) ⇌ FADH2 + Trans-Hex-2-enoyl-CoA  (cytosol)
   Genes: WP_014744149.1 or WP_014744890.1 or WP_014746092.1 or WP_014747220.1 or WP_014747532.1 or WP_014748372.1 or WP_014748381.1 or WP_014753329.1

4. 3-hydroxyacyl-CoA dehydratase (3-hydroxyhexanoyl-CoA), EC 4.2.1.74
   (S)-3-Hydroxyhexanoyl-CoA ⇌ H2O + Trans-Hex-2-enoyl-CoA  (cytosol)
   Genes: WP_014744002.1 or WP_014745236.1 or WP_014745549.1 or WP_014746959.1 or K6J18_RS21940 or WP_014747620.1 or K6J18_RS23840 or WP_014753056.1

5. Acyl-CoA dehydrogenase (octanoyl-CoA), EC 1.3.99.3
   FAD + Octanoyl-CoA (n-C8:0CoA) ⇌ FADH2 + Trans-Oct-2-enoyl-CoA  (cytosol)
   Genes: WP_014744149.1 or WP_014744890.1 or WP_014747220.1 or WP_014747532.1 or WP_014748372.1 or WP_014748381.1 or WP_014753329.1

6. 3-hydroxyacyl-CoA dehydratase (3-hydroxyoctanoyl-CoA), EC 4.2.1.74
   (S)-3-Hydroxyoctanoyl-CoA ⇌ H2O + Trans-Oct-2-enoyl-CoA  (cytosol)
   Genes: WP_014744002.1 or WP_014745236.1 or WP_014745549.1 or WP_014746959.1 or K6J18_RS21940 or WP_014747620.1 or K6J18_RS23840 or WP_014753056.1

7. Acyl-CoA dehydrogenase (dodecanoyl-CoA), EC 1.3.99.3
   Dodecanoyl-CoA (n-C12:0CoA) + FAD → Trans-Dodec-2-enoyl-CoA + FADH2  (cytosol)
   Genes: WP_014744149.1 or WP_014744890.1 or WP_014747220.1 or WP_014747532.1 or WP_014748372.1 or WP_014748381.1 or WP_014753329.1

8. 3-hydroxyacyl-CoA dehydratase (3-hydroxydodecanoyl-CoA), EC 4.2.1.74
   (S)-3-Hydroxydodecanoyl-CoA ⇌ Trans-Dodec-2-enoyl-CoA + H2O  (cytosol)
   Genes: WP_014744002.1 or WP_014745549.1 or WP_014746959.1 or K6J18_RS21940 or WP_014747620.1 or K6J18_RS23840 or WP_014753056.1

9. Acyl-CoA dehydrogenase (tetradecanoyl-CoA), EC 1.3.99.3
   FAD + Tetradecanoyl-CoA (n-C14:0CoA) ⇌ FADH2 + Trans-Tetradec-2-enoyl-CoA  (cytosol)
   Genes: WP_014744149.1 or WP_014744890.1 or WP_014747220.1 or WP_014747532.1 or WP_014748372.1 or WP_014748381.1 or WP_014753329.1

10. 3-cis-2-trans-enoyl-CoA isomerase, EC 5.3.3.8
   Tetradecenoyl-CoA (n-C14:1CoA) ⇌ Trans-Tetradec-2-enoyl-CoA  (cytosol)
   Genes: WP_014744002.1 or WP_014745549.1 or WP_014746959.1 or WP_014747620.1 or K6J18_RS23840 or WP_014753056.1 or WP_051045329.1

11. 3-hydroxyacyl-CoA dehydratase (3-hydroxytetradecanoyl-CoA), EC 4.2.1.74
   (S)-3-Hydroxytetradecanoyl-CoA ⇌ H2O + Trans-Tetradec-2-enoyl-CoA  (cytosol)
   Genes: WP_014744002.1 or WP_014745236.1 or WP_014745549.1 or WP_014746959.1 or K6J18_RS21940 or WP_014747620.1 or K6J18_RS23840 or WP_014753056.1

12. Acyl-CoA dehydrogenase (octadecanoyl-CoA)
   FAD + Stearoyl-CoA (n-C18:0CoA) ⇌ FADH2 + Trans-Octadec-2-enoyl-CoA  (cytosol)
   Genes: WP_014744149.1 or WP_014744890.1 or WP_014747220.1 or WP_014747532.1 or WP_014748372.1 or WP_014748381.1 or WP_014753329.1

13. 3-cis-2-trans-enoyl-CoA isomerase, EC 5.3.3.8
   Octadecenoyl-CoA (n-C18:1CoA) ⇌ Trans-Octadec-2-enoyl-CoA  (cytosol)
   Genes: WP_014744002.1 or WP_014745549.1 or WP_014746959.1 or WP_014747620.1 or K6J18_RS23840 or WP_014753056.1 or WP_051045329.1

14. 3-hydroxyacyl-CoA dehydratase (3-hydroxyoctadecanoyl-CoA), EC 4.2.1.134
   (S)-3-Hydroxyoctadecanoyl-CoA ⇌ H2O + Trans-Octadec-2-enoyl-CoA  (cytosol)
   Genes: WP_014744002.1 or WP_014745549.1 or WP_014746959.1 or WP_014747620.1 or K6J18_RS23840 or WP_014753056.1

15. 3-cis-2-trans-enoyl-CoA isomerase, EC 5.3.3.8
   Hexadecenoyl-CoA (n-C16:1CoA) ⇌ Trans-Hexadec-2-enoyl-CoA  (cytosol)
   Genes: WP_014744002.1 or WP_014745549.1 or WP_014746959.1 or WP_014747620.1 or K6J18_RS23840 or WP_014753056.1 or WP_051045329.1

16. Acyl-CoA dehydrogenase (hexadecanoyl-CoA), EC 1.3.99.3
   FAD + Palmitoyl-CoA (n-C16:0CoA) ⇌ FADH2 + Trans-Hexadec-2-enoyl-CoA  (cytosol)
   Genes: WP_014744149.1 or WP_014744890.1 or WP_014747220.1 or WP_014747532.1 or WP_014748372.1 or WP_014748381.1 or WP_014753329.1

17. 3-hydroxyacyl-CoA dehydratase (3-hydroxyhexadecanoyl-CoA), EC 4.2.1.74
   (S)-3-Hydroxyhexadecanoyl-CoA ⇌ H2O + Trans-Hexadec-2-enoyl-CoA  (cytosol)
   Genes: WP_014744002.1 or WP_014745236.1 or WP_014745549.1 or WP_014746959.1 or K6J18_RS21940 or WP_014747620.1 or K6J18_RS23840 or WP_014753056.1

18. Acetyl-CoA C-acetyltransferase, EC 2.3.1.9
   2 Acetyl-CoA ⇌ Acetoacetyl-CoA + CoA  (cytosol)
   Genes: K6J18_RS00565 or WP_014745600.1 or WP_014745923.1 or WP_014747312.1 or K6J18_RS04640 or K6J18_RS15100 or WP_014748469.1

19. 3-hydroxyacyl-CoA dehydrogenase (acetoacetyl-CoA), EC 1.1.1.35
   Acetoacetyl-CoA + H+ + NADH ⇌ (S)-3-Hydroxybutanoyl-CoA + NAD+  (cytosol)
   Genes: WP_014743644.1 or WP_014744147.1 or WP_051045313.1

20. 3-hydroxyacyl-CoA dehydrogenase (acetoacetyl-CoA), EC 1.1.1.35
   (S)-3-Hydroxybutanoyl-CoA + NAD+ → Acetoacetyl-CoA + H+ + NADH  (cytosol)
   Genes: WP_014744151.1 or WP_014746678.1 or WP_051045329.1

21. 3-ketoacyl-CoA thiolase, EC 2.3.1.9
   Acetoacetyl-CoA + CoA → 2 Acetyl-CoA  (cytosol)
   Genes: WP_014745923.1 or WP_014746093.1 or K6J18_RS15100

22. Acetyl-CoA C-acyltransferase (butanoyl-CoA) (r), EC 2.3.1.9
   Acetyl-CoA + Butanoyl-CoA ⇌ 3-Oxohexanoyl-CoA + CoA  (cytosol)
   Genes: WP_014745923.1 or K6J18_RS15100 or WP_014748469.1

23. 3-hydroxyacyl-CoA dehydrogenase (3-oxohexanoyl-CoA), EC 1.1.1.35
   3-Oxohexanoyl-CoA + H+ + NADH ⇌ (S)-3-Hydroxyhexanoyl-CoA + NAD+  (cytosol)
   Genes: WP_014743644.1 or WP_014744147.1 or WP_014748382.1 or WP_051045313.1

24. 3-hydroxyacyl-CoA dehydrogenase (3-oxohexanoyl-CoA), EC 1.1.1.35
   (S)-3-Hydroxyhexanoyl-CoA + NAD+ → 3-Oxohexanoyl-CoA + H+ + NADH  (cytosol)
   Genes: WP_014746678.1 or WP_051045329.1

25. Acetyl-CoA C-acyltransferase (hexanoyl-CoA) (r), EC 2.3.1.9
   Acetyl-CoA + Hexanoyl-CoA (n-C6:0CoA) ⇌ 3-Oxooctanoyl-CoA + CoA  (cytosol)
   Genes: WP_014745923.1 or K6J18_RS15100 or WP_014748469.1

26. 3-hydroxyacyl-CoA dehydrogenase (3-oxooctanoyl-CoA), EC 1.1.1.35
   3-Oxooctanoyl-CoA + H+ + NADH ⇌ (S)-3-Hydroxyoctanoyl-CoA + NAD+  (cytosol)
   Genes: WP_014743644.1 or WP_014744147.1 or WP_014748382.1 or WP_051045313.1

27. 3-hydroxyacyl-CoA dehydrogenase (3-oxooctanoyl-CoA), EC 1.1.1.35
   (S)-3-Hydroxyoctanoyl-CoA + NAD+ → 3-Oxooctanoyl-CoA + H+ + NADH  (cytosol)
   Genes: WP_014746678.1 or WP_051045329.1

28. Acetyl-CoA C-acyltransferase (octanoyl-CoA) (r), EC 2.3.1.9
   Acetyl-CoA + Octanoyl-CoA (n-C8:0CoA) ⇌ 3-Oxodecanoyl-CoA + CoA  (cytosol)
   Genes: WP_014745923.1 or K6J18_RS15100 or WP_014748469.1

29. 3-hydroxyacyl-CoA dehydrogenase (3-oxodecanoyl-CoA), EC 1.1.1.35
   3-Oxodecanoyl-CoA + H+ + NADH ⇌ (S)-3-Hydroxydecanoyl-CoA + NAD+  (cytosol)
   Genes: WP_014743644.1 or WP_014744147.1 or WP_014748382.1 or WP_051045313.1

30. 3-hydroxyacyl-CoA dehydratase (3-hydroxydecanoyl-CoA), EC 4.2.1.74
   (S)-3-Hydroxydecanoyl-CoA ⇌ Trans-Dec-2-enoyl-CoA + H2O  (cytosol)
   Genes: WP_014744002.1 or WP_014745236.1 or WP_014745549.1 or WP_014746959.1 or K6J18_RS21940 or WP_014747620.1 or K6J18_RS23840 or WP_014753056.1

31. Acyl-CoA dehydrogenase (decanoyl-CoA), EC 1.3.99.3
   Decanoyl-CoA (n-C10:0CoA) + FAD ⇌ Trans-Dec-2-enoyl-CoA + FADH2  (cytosol)
   Genes: WP_014744149.1 or WP_014744890.1 or WP_014747220.1 or WP_014747532.1 or WP_014748372.1 or WP_014748381.1 or WP_014753329.1

32. 3-hydroxyacyl-CoA dehydrogenase (3-oxodecanoyl-CoA), EC 1.1.1.35
   (S)-3-Hydroxydecanoyl-CoA + NAD+ → 3-Oxodecanoyl-CoA + H+ + NADH  (cytosol)
   Genes: WP_014746678.1 or WP_051045329.1

33. Acetyl-CoA C-acyltransferase (dodecanoyl-CoA) (r), EC 2.3.1.9
   Acetyl-CoA + Dodecanoyl-CoA (n-C12:0CoA) ⇌ 3-Oxotetradecanoyl-CoA + CoA  (cytosol)
   Genes: WP_014745923.1 or K6J18_RS15100 or WP_014748469.1

34. 3-hydroxyacyl-CoA dehydrogenase (3-oxotetradecanoyl-CoA), EC 1.1.1.35
   3-Oxotetradecanoyl-CoA + H+ + NADH ⇌ (S)-3-Hydroxytetradecanoyl-CoA + NAD+  (cytosol)
   Genes: WP_014743644.1 or WP_014744147.1 or WP_014748382.1 or WP_051045313.1

35. 3-hydroxyacyl-CoA dehydrogenase (3-oxotetradecanoyl-CoA), EC 1.1.1.35
   (S)-3-Hydroxytetradecanoyl-CoA + NAD+ → 3-Oxotetradecanoyl-CoA + H+ + NADH  (cytosol)
   Genes: WP_014746678.1 or WP_051045329.1

36. Acetyl-CoA C-acyltransferase (tetradecanoyl-CoA) (r), EC 2.3.1.9
   Acetyl-CoA + Tetradecanoyl-CoA (n-C14:0CoA) ⇌ 3-Oxohexadecanoyl-CoA + CoA  (cytosol)
   Genes: WP_014745923.1 or K6J18_RS15100 or WP_014748469.1

37. 3-hydroxyacyl-CoA dehydrogenase (3-oxohexadecanoyl-CoA), EC 1.1.1.35
   3-Oxohexadecanoyl-CoA + H+ + NADH ⇌ (S)-3-Hydroxyhexadecanoyl-CoA + NAD+  (cytosol)
   Genes: WP_014743644.1 or WP_014744147.1 or WP_014748382.1 or WP_051045313.1

38. 3-hydroxyacyl-CoA dehydrogenase (3-oxohexadecanoyl-CoA), EC 1.1.1.35
   (S)-3-Hydroxyhexadecanoyl-CoA + NAD+ → 3-Oxohexadecanoyl-CoA + H+ + NADH  (cytosol)
   Genes: WP_014746678.1 or WP_051045329.1

39. Acetyl-CoA acyltransferase (hexadecanoyl-CoA), (r)
   3-Oxooctadecanoyl-CoA + CoA ⇌ Acetyl-CoA + Palmitoyl-CoA (n-C16:0CoA)  (cytosol)
   Genes: WP_014745923.1 or K6J18_RS15100 or WP_014748469.1

40. Acetyl-CoA carboxylase, EC 6.4.1.2
   Acetyl-CoA + ATP + Bicarbonate → ADP + H+ + Malonyl-CoA + Phosphate  (cytosol)
   Genes: (K6J18_RS17170 and K6J18_RS15295) or (K6J18_RS01580 and WP_014746751.1 and WP_014748331.1 and WP_014748332.1)

41. Malonyl-CoA-ACP transacylase, EC 2.3.1.86
   Acyl carrier protein + Malonyl-CoA ⇌ CoA + Malonyl-[acyl-carrier protein]  (cytosol)
   Genes: fabD

42. Beta-ketoacyl-ACP synthase, EC 2.3.1.86
   Acetyl-ACP + H+ + Malonyl-[acyl-carrier protein] → Acyl carrier protein + Acetoacetyl-ACP + CO2  (cytosol)
   Genes: K6J18_RS09030 or WP_014745380.1

43. Acetyl-CoA ACP transacylase, EC 2.3.1.86
   Acyl carrier protein + Acetyl-CoA ⇌ Acetyl-ACP + CoA  (cytosol)
   Genes: K6J18_RS09030 or WP_014745380.1 or (K6J18_RS09030 and K6J18_RS08755)

44. Beta-ketoacyl-ACP synthase (2), EC 2.3.1.180
   Acetyl-CoA + H+ + Malonyl-[acyl-carrier protein] → Acetoacetyl-ACP + CO2 + CoA  (cytosol)
   Genes: K6J18_RS09030 or WP_014745380.1

45. 3-hydroxy-myristoyl-ACP synthesis
   Dodecanoyl-ACP (n-C12:0ACP) + 2 H+ + Malonyl-[acyl-carrier protein] + NADPH → (R)-3-Hydroxytetradecanoyl-[acyl-carrier protein] + Acyl carrier protein + CO2 + NADP+  (cytosol)
   Genes: WP_014745380.1 and fabG

46. Malonyl-ACP decarboxylase, EC 4.1.1.87
   H+ + Malonyl-[acyl-carrier protein] → Acetyl-ACP + CO2  (cytosol)
   Genes: WP_014745060.1 or K6J18_RS09030 or WP_014745380.1

47. Acetyl-CoA C-acyltransferase (decanoyl-CoA) (r), EC 2.3.1.9
   3-Oxododecanoyl-CoA + CoA → Acetyl-CoA + Decanoyl-CoA (n-C10:0CoA)  (cytosol)
   Genes: WP_014745923.1 or K6J18_RS15100 or WP_014748469.1

48. 3-hydroxyacyl-CoA dehydrogenase (3-oxododecanoyl-CoA), EC 1.1.1.35
   3-Oxododecanoyl-CoA + H+ + NADH ⇌ (S)-3-Hydroxydodecanoyl-CoA + NAD+  (cytosol)
   Genes: WP_014743644.1 or WP_014744147.1 or WP_014748382.1 or WP_051045313.1

49. 3-hydroxyacyl-CoA dehydrogenase (3-oxododecanoyl-CoA), EC 1.1.1.35
   (S)-3-Hydroxydodecanoyl-CoA + NAD+ → 3-Oxododecanoyl-CoA + H+ + NADH  (cytosol)
   Genes: WP_014746678.1 or WP_051045329.1

50. 3-hydroxyacyl-CoA dehydrogenase (3-oxooctadecanoyl-CoA), peroxisomal, EC 1.1.1.35
   3-Oxooctadecanoyl-CoA + H+ + NADH ⇌ (S)-3-Hydroxyoctadecanoyl-CoA + NAD+  (cytosol)
   Genes: WP_014743644.1 or WP_014744147.1 or WP_051045313.1

51. 3-hydroxyacyl-CoA dehydrogenase (3-oxooctadecanoyl-CoA), EC 1.1.1.35
   (S)-3-Hydroxyoctadecanoyl-CoA + NAD+ → 3-Oxooctadecanoyl-CoA + H+ + NADH  (cytosol)
   Genes: WP_051045329.1

Genes: K6J18_RS00565, WP_014745600.1, WP_014745923.1, WP_014747312.1, K6J18_RS04640, K6J18_RS15100, WP_014748469.1, K6J18_RS17170, K6J18_RS15295, K6J18_RS01580, WP_014746751.1, WP_014748331.1, WP_014748332.1, WP_014744149.1, WP_014744890.1, WP_014746092.1, WP_014747220.1, WP_014747532.1, WP_014748372.1, WP_014748381.1, WP_014753329.1, K6J18_RS09030, WP_014745380.1, K6J18_RS08755, WP_014744002.1, WP_014745549.1, WP_014746959.1, WP_014747620.1, K6J18_RS23840, WP_014753056.1, WP_051045329.1, WP_014744151.1, WP_014746044.1, K6J18_RS21940, WP_014745236.1, WP_014743644.1, WP_014744147.1, WP_051045313.1, WP_014746678.1, WP_014748382.1, fabG, WP_014746093.1, WP_014745060.1, fabD